D-alanine biosynthesis in Phyllobacterium phragmitis

Class: Amino-acid biosynthesis. Proteins placed by automatic annotation (unreviewed entries).

Sub-pathway: D-alanine from L-alanine
Step 1 of 1: alanine racemase (EC 5.1.1.1). Genes: alr (C5748_01805, A0A2S9IZD4)
  L-alanine = D-alanine [RHEA:20249]
